Organism: Achromobacter aloeverae. Proteins placed by automatic annotation (unreviewed entries).

Sub-pathway: prephenate from chorismate
Step 1 of 1: chorismate mutase (EC 5.4.99.5); prephenate dehydratase (EC 4.2.1.51). Genes: C7R54_26250 (A0A4Q1HEN2)
  chorismate = prephenate [RHEA:13897]
  prephenate + H(+) = 3-phenylpyruvate + CO2 + H2O [RHEA:21648]

Pathway: prephenate biosynthesis (metabolic intermediate biosynthesis) in Achromobacter aloeverae.
